# Mismatch repair - Halobacillus litoralis
KEGG pathway hli03430
Organism: Halobacillus litoralis (Prokaryotes > Bacteria > Bacilli > Halobacillus)
Derived from the reference map by orthology, which does not show that the pathway is active here.
Class: Genetic Information Processing > Replication and repair

Genes:
  ligA (HLI_07730): DNA ligase [K01972; EC 6.5.1.2]
  HLI_17925: DNA polymerase III subunit alpha [K02337; EC 2.7.7.7]
  HLI_11965: DNA polymerase III subunit beta [K02338; EC 2.7.7.7]
  dnaN (HLI_21270): DNA polymerase III subunit beta [K02338; EC 2.7.7.7]
  HLI_18895: DNA polymerase III subunit delta [K02340; EC 2.7.7.7]
  HLI_11375: DNA polymerase III subunit delta' [K02341; EC 2.7.7.7]
  HLI_01010: hypothetical protein [K02342; EC 2.7.7.7]
  HLI_19530: 3'-5' exonuclease [K02342; EC 2.7.7.7]
  HLI_11445: DNA polymerase III subunit gamma/tau [K02343; EC 2.7.7.7]
  mutS (HLI_01270): DNA mismatch repair protein MutS [K03555]
  HLI_01265: DNA mismatch repair protein MutL [K03572]
  HLI_19470: exodeoxyribonuclease VII large subunit [K03601; EC 3.1.11.6]
  HLI_19475: exodeoxyribonuclease VII small subunit [K03602; EC 3.1.11.6]
  HLI_05800: DNA helicase [K03657; EC 5.6.2.4]
  HLI_06555: ATP-dependent DNA helicase PcrA [K03657; EC 5.6.2.4]
  HLI_07645: DNA helicase UvrD [K03657; EC 5.6.2.4]
  pcrA (HLI_07735): DNA helicase PcrA [K03657; EC 5.6.2.4]
  HLI_13080: helicase [K03657; EC 5.6.2.4]
  polC (HLI_01490): PolC-type DNA polymerase III [K03763; EC 2.7.7.7]
  HLI_11790: DNA methyltransferase [K06223; EC 2.1.1.72]
  HLI_18155: DNA mismatch repair protein MutS2 [K07456]
  recJ (HLI_18650): single-stranded-DNA-specific exonuclease [K07462; EC 3.1.-.-]
